EMBL GEMs Oceanospirillum beijerinckii DSM 7166: Methylglyoxal Metabolism
Organism: Oceanospirillum beijerinckii DSM 7166
4 reactions and 7 genes.
The model file names no subsystems; reactions are grouped by the subsystem or pathway that their identifiers have in BiGG, VMH, KEGG or MetaCyc, so a group may be only a fragment of its pathway.

- Dihydroxyacetone phosphate → Methylglyoxal + Phosphate in the cytosol. Methylglyoxal synthase (EC 4.2.3.3), encoded by WP_036565210.1 (can also be spontaneous).
- H+ + Methylglyoxal + NADPH → Acetol + NADP+ in the cytosol. Aldose reductase (methylglyoxal) (EC 1.1.1.-), encoded by WP_028299360.1.
- Reduced glutathione + Methylglyoxal → (R)-S-Lactoylglutathione in the cytosol. Lactoylglutathione lyase (EC 4.4.1.5), encoded by WP_028301078.1 or WP_028302438.1.
- H2O + (R)-S-Lactoylglutathione → Reduced glutathione + H+ + D-Lactate in the cytosol. Hydroxyacylglutathione hydrolase (EC 3.1.2.6), encoded by WP_028299304.1 or WP_028300182.1 or WP_028302566.1.